Acetyl-CoA biosynthesis in Propionibacterium cyclohexanicum

Class: Metabolic intermediate biosynthesis. Proteins placed by automatic annotation (unreviewed entries).

Sub-pathway: acetyl-CoA from acetate
Step 1 of 2: acetate kinase (EC 2.7.2.1). Genes: ackA (SAMN05443377_10853, A0A1H9RNW0)
  acetate + ATP = acetyl phosphate + ADP [RHEA:11352]
